Path2Models BMID000000141011: Nicotinate and nicotinamide metabolism
Organism: Nasonia vitripennis
12 reactions and 9 genes.
The model assigns no subsystems; reactions are grouped by the KEGG pathway of their KEGG reaction, so a group may be only a fragment of its pathway. Arrows are two-way because the pipeline did not curate directions.

- nicotinate beta-D-ribonucleotide + H2O <-> beta-D-ribosylnicotinate + phosphate in the intracellular. Nicotinate D-ribonucleotide phosphohydrolase (EC 3.1.3.5), encoded by LOC100115507 or cN-IIIB or LOC100120398 or Nt5b.
- H(+) + nicotinate beta-D-ribonucleotide + ADP <-> beta-D-ribosylnicotinate + ATP in the intracellular. ATP:beta-D-ribosylnicotinate 5-phosphotransferase (EC 2.7.1.173), encoded by Nrk1.
- H(+) + nicotinate + alpha-D-ribose 1-phosphate(2-) <-> beta-D-ribosylnicotinate + phosphate in the intracellular. Nicotinate D-ribonucleoside:orthophosphate ribosyltransferase (EC 2.4.2.1), encoded by LOC100121298.
- H(+) + nicotinate beta-D-ribonucleotide + ATP <-> diphosphate(3-) + deamido-NAD(2-) in the intracellular. ATP:nicotinamide-nucleotide adenylyltransferase (EC 2.7.7.1, 2.7.7.18), encoded by Nmnat.
- H2O + ATP + deamido-NAD(2-) + L-glutamine zwitterion <-> H(+) + diphosphate(3-) + AMP + NAD(+) + L-glutamate in the intracellular. Deamido-NAD+:L-glutamine amido-ligase (AMP-forming) (EC 6.3.1.5, 6.3.5.1), encoded by Nadsyn.
- H(+) + ATP + beta-nicotinamide D-ribonucleotide <-> diphosphate(3-) + NAD(+) in the intracellular. ATP:nicotinamide-nucleotide adenylyltransferase (EC 2.7.7.1, 2.7.7.18), encoded by Nmnat.
- H(+) + NADP(+) + ADP <-> ATP + NAD(+) in the intracellular. ATP:NAD+ 2'-phosphotransferase (EC 2.7.1.23), encoded by LOC100116816.
- H(+) + diphosphate(3-) + AMP + NAD(+) <-> NH4(+) + ATP + deamido-NAD(2-) in the intracellular. deamido-NAD+:ammonia ligase (AMP-forming) (EC 6.3.1.5, 6.3.5.1), encoded by Nadsyn.
- NADPH + NAD(+) <-> NADH(2-) + NADP(+) in the intracellular. NADPH:NAD+ oxidoreductase (EC 1.6.1.1, 1.6.1.2), encoded by LOC100116816.
- H2O + beta-nicotinamide D-ribonucleotide <-> beta-nicotinamide D-riboside + phosphate in the intracellular. Nicotinamide ribonucleotide phosphohydrolase (EC 3.1.3.5), encoded by LOC100115507 or cN-IIIB or LOC100120398 or Nt5b.
- H(+) + beta-nicotinamide D-ribonucleotide + ADP <-> beta-nicotinamide D-riboside + ATP in the intracellular. ATP:N-ribosylnicotinamide 5'-phosphotransferase (EC 2.7.1.22), encoded by Nrk1.
- H(+) + nicotinamide + alpha-D-ribose 1-phosphate(2-) <-> beta-nicotinamide D-riboside + phosphate in the intracellular. N-Ribosylnicotinamide:orthophosphate ribosyltransferase (EC 2.4.2.1), encoded by LOC100121298.